# Thiamine metabolism - Microvirga lotononidis
KEGG pathway mld00730
Organism: Microvirga lotononidis (Prokaryotes > Bacteria > Alphaproteobacteria > Microvirga)
The steps and any description are KEGG's general ones. This genome's genes are matched to them by orthology.
Class: Metabolism > Metabolism of cofactors and vitamins

## Thiamine salvage pathway, HMP/HET => TMP (module M00899, complete in this genome)
(1) 5-(2-Hydroxyethyl)-4-methylthiazole => 4-Methyl-5-(2-phosphooxyethyl)thiazole. ATP + 5-(2-Hydroxyethyl)-4-methylthiazole <=> ADP + 4-Methyl-5-(2-phosphooxyethyl)thiazole (R04448, EC 2.7.1.50). Catalysed by hydroxyethylthiazole kinase: U0023_27810.
(2) New starting compound: 4-Amino-5-hydroxymethyl-2-methylpyrimidine => 4-Amino-2-methyl-5-(phosphooxymethyl)pyrimidine. ATP + 4-Amino-5-hydroxymethyl-2-methylpyrimidine <=> ADP + 4-Amino-2-methyl-5-(phosphooxymethyl)pyrimidine (R03471, EC 2.7.1.49). Catalysed by hydroxymethylpyrimidine/phosphomethylpyrimidine kinase: thiD (U0023_27805).
(3) 4-Amino-2-methyl-5-(phosphooxymethyl)pyrimidine => 4-Amino-5-hydroxymethyl-2-methylpyrimidine diphosphate. ATP + 4-Amino-2-methyl-5-(phosphooxymethyl)pyrimidine <=> ADP + 4-Amino-5-hydroxymethyl-2-methylpyrimidine diphosphate (R04509, EC 2.7.4.7). Catalysed by hydroxymethylpyrimidine/phosphomethylpyrimidine kinase: thiD.
(4) 4-Amino-5-hydroxymethyl-2-methylpyrimidine diphosphate + 4-Methyl-5-(2-phosphooxyethyl)thiazole => Thiamin monophosphate. 4-Amino-5-hydroxymethyl-2-methylpyrimidine diphosphate + 4-Methyl-5-(2-phosphooxyethyl)thiazole <=> Diphosphate + Thiamin monophosphate (R03223, EC 2.5.1.3). Catalysed by thiamine-phosphate pyrophosphorylase: U0023_27835, U0023_05065.

## Thiamine biosynthesis, prokaryotes, AIR (+ DXP/glycine) => TMP/TPP (module M00895, partly present)
(1) Sulfur-carrier protein => Adenylyl-[sulfur-carrier protein]. Reaction R07459. No gene is listed for this step.
(2) Adenylyl-[sulfur-carrier protein] => Thiocarboxy-[sulfur-carrier protein]. Reaction R07461. No gene is listed for this step.
(3) New starting compound: Glycine => Iminoglycine. Glycine + Oxygen <=> Iminoglycine + Hydrogen peroxide (R07463, EC 1.4.3.19). Catalysed by glycine oxidase: thiO (U0023_27820).
(4) 1-Deoxy-D-xylulose 5-phosphate + Iminoglycine + Thiocarboxy-[sulfur-carrier protein] => 2-[(2R,5Z)-2-Carboxy-4-methylthiazol-5(2H)-ylidene]ethyl phosphate. 1-Deoxy-D-xylulose 5-phosphate + Iminoglycine + Thiocarboxy-[sulfur-carrier protein] <=> 2-[(2R,5Z)-2-Carboxy-4-methylthiazol-5(2H)-ylidene]ethyl phosphate + Sulfur-carrier protein + 2 H2O (R10247, EC 2.8.1.10). Catalysed by thiazole synthase: U0023_27830.
(5) 2-[(2R,5Z)-2-Carboxy-4-methylthiazol-5(2H)-ylidene]ethyl phosphate => 2-(2-Carboxy-4-methylthiazol-5-yl)ethyl phosphate. Reaction R09977. No gene is listed for this step.
(6) New starting compound: Aminoimidazole ribotide => 4-Amino-2-methyl-5-(phosphooxymethyl)pyrimidine. Aminoimidazole ribotide + S-Adenosyl-L-methionine <=> 4-Amino-2-methyl-5-(phosphooxymethyl)pyrimidine + 5'-Deoxyadenosine + L-Methionine + Formate + CO (R03472, EC 4.1.99.17). Catalysed by phosphomethylpyrimidine synthase: thiC (U0023_27815).
(7) 4-Amino-2-methyl-5-(phosphooxymethyl)pyrimidine => 4-Amino-5-hydroxymethyl-2-methylpyrimidine diphosphate. Reaction R04509 (thiD), as in step 3 of module M00899.
(8) 4-Amino-5-hydroxymethyl-2-methylpyrimidine diphosphate + 2-(2-Carboxy-4-methylthiazol-5-yl)ethyl phosphate => Thiamin monophosphate. 4-Amino-5-hydroxymethyl-2-methylpyrimidine diphosphate + 2-(2-Carboxy-4-methylthiazol-5-yl)ethyl phosphate <=> Thiamin monophosphate + Diphosphate + CO2 (R10712, EC 2.5.1.3). Catalysed by thiamine-phosphate pyrophosphorylase: U0023_27835, U0023_05065.
(9) Thiamin monophosphate => Thiamin diphosphate. ATP + Thiamin monophosphate <=> ADP + Thiamin diphosphate (R00617, EC 2.7.4.16). Catalysed by thiamine-monophosphate kinase: thiL (U0023_20765).

## Further reactions
- Thiamin diphosphate => Thiamin triphosphate. Thiamin diphosphate + ADP <=> Thiamin triphosphate + AMP (R11319, EC 2.7.4.3). Catalysed by adenylate kinase: U0023_00540.
- D-Glyceraldehyde 3-phosphate + Pyruvate => 1-Deoxy-D-xylulose 5-phosphate. Pyruvate + D-Glyceraldehyde 3-phosphate <=> 1-Deoxy-D-xylulose 5-phosphate + CO2 (R05636, EC 2.2.1.7). Catalysed by 1-deoxy-D-xylulose-5-phosphate synthase: dxs (U0023_14980).
- [Enzyme]-cysteine + L-Cysteine => [Enzyme]-S-sulfanylcysteine. [Enzyme]-cysteine + L-Cysteine <=> [Enzyme]-S-sulfanylcysteine + L-Alanine (R07460, EC 2.8.1.7). Catalysed by cysteine desulfurase: U0023_21565.

## Modules complete in this genome
- Thiamine salvage pathway, HMP/HET => TMP (M00899)
